Carbohydrate metabolism > starch metabolism > biosynthesis > plastidial phosphoglucose isomerase
Chenopodium quinoa, MapMan bin assignment (PLAZA 5.0)

Identifier: 3.2.2.1
Parent bin: Carbohydrate metabolism > starch metabolism > biosynthesis

Genes assigned to this bin (2):
- LOC110706679 (glucose-6-phosphate isomerase 1, chloroplastic-like)
- LOC110709730 (glucose-6-phosphate isomerase 1, chloroplastic-like)
